Phosphatidylethanolamine biosynthesis in Porphyromonas asaccharolytica DSM 20707

Class: Phospholipid metabolism. Proteins placed by automatic annotation (unreviewed entries).

Sub-pathway: phosphatidylethanolamine from CDP-diacylglycerol
Step 2 of 2: phosphatidylserine decarboxylase (EC 4.1.1.65). Genes: psd (Poras_1101, F4KL31)
  a 1,2-diacyl-sn-glycero-3-phospho-L-serine + H(+) = a 1,2-diacyl-sn-glycero-3-phosphoethanolamine + CO2 [RHEA:20828]
